319707.12 (emmamglass/ProbioticsAndWomensHealth), a genome-scale metabolic model of Mycolicibacterium aubagnense: subsystems with one or two reactions
The model file names no subsystems; reactions are grouped by the subsystem or pathway that their identifiers have in BiGG, VMH, KEGG or MetaCyc, so a group may be only a fragment of its pathway.
Gene identifiers with a prefix, such as azq:G3580_02265, appear to be sequence matches in KEGG and can belong to other species.

- H2CO3 + H+ <=> CO2 + H2O in the cytosol. Carbonic acid hydro-lyase (EC 4.2.1.1), encoded by azq:G3580_02265 or alg:AQULUS_11450 or sur:STAUR_2177 or mjd:JDM601_3880 or mft:XA26_51040 or acom:CEW83_16885.
Subsystem: cyanate degradation

- 3-Hydroxybutanoyl-CoA <=> H2O + Crotonyl-CoA in the cytosol. Atech2 (EC 4.2.1.119, 4.2.1.17, 4.2.1.55), encoded by mdx:BTO20_31090 or mgro:FZ046_18455 or myv:G155_24180 or mgro:FZ046_04420 or dex:HWD60_13890 or spse:SULPSESMR1_04132 or myv:G155_26220 or mgro:FZ046_24720 or mgi:Mflv_2036 or myv:G155_11180 or msm:MSMEG_5185 or mjd:JDM601_3397 or myv:G155_07005 or mgro:FZ046_23880 or mva:Mvan_4253 or sdf:ACG33_12435 or myn:MyAD_22515 or mrh:MycrhN_6066 or mdr:MDOR_29210 or mye:AB431_01850 or mgro:FZ046_10940 or myv:G155_24340 or mdx:BTO20_22480 or msm:MSMEG_1390.
Subsystem: unsaturated, even numbered fatty acid beta-oxidation

- L-Alanine + UDP-MurNAc + ATP => UDP-N-acetylmuramoyl-L-alanine + ADP + Phosphate + H+ in the cytosol. UDP-N-acetylmuramate:L-alanine ligase (ADP-forming) (EC 6.3.2.8), encoded by mgro:FZ046_22075 or ndk:I601_2734.
- UDP-N-acetylmuramoyl-L-alanine + ATP + D-Glutamate => UDP-N-acetylmuramoyl-L-alanyl-D-glutamate + ADP + Phosphate + H+ in the cytosol. UDP-N-acetylmuramoyl-L-alanine:D-glutamate ligase(ADP-forming) (EC 6.3.2.9), encoded by euz:DVS28_a2955.
Subsystem: D-Glutamine and D-glutamate metabolism

- NAD + FMNH2 <=> NADH + FMN + H+ in the cytosol. FMNH2:NAD+ oxidoreductase (EC 1.5.1.-, 1.5.1.29, 1.5.1.39), encoded by lje:BUE77_07795 or erz:ER308_20105.
- NADPH + FMN + H+ <=> NADP + FMNH2 in the cytosol. FMN reductase (EC 1.5.1.-, 1.5.1.29, 1.5.1.38), encoded by erz:ER308_20105.
Subsystem: Butirosin and neomycin biosynthesis

- Isochorismate => SALC + Pyruvate in the cytosol. Isochorismate Pyruvate-Lyase (Salicylate-Forming) (EC 4.2.99.21), encoded by mdx:BTO20_12330.
- 2,3-Dihydroxy-2,3-dihydrobenzoate + NAD => NADH + H+ + 2,3-Dihydroxybenzoate in the cytosol. (2S,3S)-2,3-dihydro-2,3-dihydroxybenzoate:NAD+ oxidoreductase (EC 1.3.1.28), encoded by strt:A8713_24040.
Subsystem: Biosynthesis of siderophore group nonribosomal peptides

- 2,4-Diaminopentanoate + H2O + NADP <=> 2-Amino-4-oxopentanoate + NADPH + NH3 + H+ in the cytosol. D-Threo-2,4-Diaminopentanoate:Nadp+ Oxidoreductase(Deaminating) (EC 1.4.1.12), encoded by mdu:MDUV_00200 or msm:MSMEG_5286 or myn:MyAD_22260 or myv:G155_01565 or mxe:MYXE_03370 or myv:G155_19500.
- H2O + NAD + 2,4-Diaminopentanoate <=> NADH + NH3 + H+ + 2-Amino-4-oxopentanoate in the cytosol. D-threo-2,4-diaminopentanoate:NAD+ oxidoreductase (deaminating) (EC 1.4.1.12), encoded by mdu:MDUV_00200 or msm:MSMEG_5286 or myn:MyAD_22260 or myv:G155_01565 or mxe:MYXE_03370 or myv:G155_19500.
Subsystem: D-Arginine and D-ornithine metabolism

- N-Acetylpuromycin + H2O <=> Puromycin + Acetate in the cytosol. R05677, encoded by ag:CAA63158.
- N6,N6,O-Trimethylpuromycin-5'-phosphate + Acetyl-CoA => N-Acetyl-N6,N6,O-tridemethylpuromycin-5'-phosphate + CoA + H+ in the cytosol. rxn03942 (EC 2.3.-.-), encoded by ag:AAA64928.
Subsystem: Puromycin biosynthesis

- N-(6-Aminohexanoyl)-6-aminohexanoate + H2O <=> 2 Epsilcapramine in the cytosol. N-(6-Aminohexanoyl)-6-aminohexanoate amidohydrolase (EC 3.5.1.46), encoded by ag:BAA05087.
Subsystem: nylon-6 oligomer degradation

- Demethylphosphinothricin + Acetyl-CoA <=> CoA + H+ + N-Adpt in the cytosol. acetyl-CoA:demethylphosphinothricin N-acetyltransferase (EC 2.3.1.-, 2.3.1.183), encoded by ag:CAA35093 or salj:SMD11_5982.
- N-Adpt + H2O + 3 ATP + 2 L-Alanine <=> N-Acetyldemethylphosphinothricin tripeptide + 3 PPi + 3 AMP + 6 H+ in the cytosol. N-acetyldemethylphosphinothricin:L-alanine:L-alanine ligase(AMP-forming), encoded by ag:CAJ14037 or ag:CAJ14039.
Subsystem: Phosphonate and phosphinate metabolism

- 4'-Hydroxyacetophenone + NADPH + O2 => 4-Hydroxyphenylacetate + H2O + NADP in the cytosol. 4-Hydroxyacetophenone Monooxygenase (EC 1.14.13.84), encoded by sphb:EP837_01273 or msa:Mycsm_03363.
Subsystem: Bisphenol degradation

- Inositol 1-phosphate + H2O => L-Inositol + Phosphate in the cytosol. 1D-myo-Inositol 1-phosphate phosphohydrolase (EC 3.1.3.25), encoded by myn:MyAD_11850 or myn:MyAD_13090 or mdx:BTO20_17875.
- Inositol 4-phosphate + H2O => Phosphate + L-Inositol in the cytosol. 1D-myo-Inositol 4-phosphate phosphohydrolase (EC 3.1.3.25), encoded by myn:MyAD_11850 or myn:MyAD_13090 or mdx:BTO20_17875.
Subsystem: Inositol phosphate metabolism

- Molybdopterin + ATP <=> 5'-O-{[({[(5aR,8R,9aR)-2-amino-4-oxo-6-sulfanyl-7-sulfido-3,5,5a,8,9a,10-hexahydro-4H-pyrano[3,2-g]pteridin-8-yl]methoxy}phosphinato)oxy]phosphinato}adenosine + PPi in the cytosol. ATP:molybdopterin adenylyltransferase (EC 2.7.7.75), encoded by aba:Acid345_4649 or rpne:NCTC8284_03738 or ssm:Spirs_1630.
- Molybdate + 5'-O-{[({[(5aR,8R,9aR)-2-amino-4-oxo-6-sulfanyl-7-sulfido-3,5,5a,8,9a,10-hexahydro-4H-pyrano[3,2-g]pteridin-8-yl]methoxy}phosphinato)oxy]phosphinato}adenosine + H+ <=> Mo-molybdopterin + H2O + AMP in the cytosol. Adenylyl-Molybdopterin:Molybdate Molybdate Transferase (Amp-Forming) (EC 2.10.1.1), encoded by iva:Isova_2221 or aai:AARI_04680 or mphl:MPHLCCUG_04592 or lxl:KDY119_02433 or myn:MyAD_21925 or ntp:CRH09_32160.
Subsystem: molybdenum cofactor biosynthesis

- Benzoyl acetyl-CoA + CoA <=> Benzoyl-CoA + Acetyl-CoA in the cytosol. R05506 (EC 2.3.1.-, 2.3.1.16), encoded by mft:XA26_28200 or mcb:Mycch_3645 or myv:G155_23055 or myv:G155_22575 or mmc:Mmcs_1769 or mabb:MASS_2887.
Subsystem: Ethylbenzene degradation

- NAD + CoA + 2-Oxoglutarate <=> NADH + CO2 + Succinyl-CoA in the cytosol. 2-Oxoglutarate dehydrogenase complex (EC 1.2.1.M9, 1.2.4.2, 1.8.1.4), encoded by vba:IMCC26134_03365 or mdx:BTO20_21770 or myn:MyAD_05160 or lil:LA_2115 or bsd:BLASA_3982 or aak:AA2016_3784 or msa:Mycsm_03919 or msa:Mycsm_05228 or cthm:CFE_2278 or sace:GIY23_15780.
Subsystem: superpathway of cytosolic glycolysis (plants), pyruvate dehydrogenase and TCA cycle

- ATP + CoA + Propionate => PPi + AMP + H+ + Propionyl-CoA in the cytosol. Propionate--Coa Ligase (EC 6.2.1.1, 6.2.1.17), encoded by msa:Mycsm_05419 or thc:TCCBUS3UF1_8380 or taq:TO73_1447 or myv:G155_27310 or ati:AL072_28255 or rch:RUM_09930 or azz:DEW08_02685 or lok:Loa_02491 or gru:GCWB2_18035 or mkn:MKAN_04185 or mgi:Mflv_4983 or tsc:TSC_c07440.
Subsystem: beta-alanine biosynthesis II

- (1S,2R,3R,4S,5S,6R)-2,3,4,5,6-pentahydroxycyclohexyl 2-{[N-acetyl-S-(hydroxymethyl)-L-cysteinyl]amino}-2-deoxy-alpha-D-glucopyranoside + NAD <=> S-Formylmycothiol + NADH + H+ in the cytosol. S-(Hydroxymethyl)Mycothiol:Nad+ Oxidoreductase (EC 1.1.1.306), encoded by myv:G155_18675 or bfa:Bfae_21860 or roa:Pd630_LPD06814.
Subsystem: methanol oxidation to carbon dioxide

- Dolichyl phosphate + H+ + GDP-mannose <=> Dolichyl phosphate D-mannose + GDP in the cytosol. GDPmannose:dolichyl-phosphate O-beta-D-mannosyltransferase (EC 2.4.1.83), encoded by csy:CENSYa_1914 or myv:G155_17495 or noa:BKM31_23635 or mba:Mbar_A1132 or pyw:PYWP30_00685.
- UDP-glucose + H+ + Dolichyl phosphate <=> Dolichyl beta-D-glucosyl phosphate + UDP in the cytosol. Dolichyl-phosphate beta-glucosyltransferase (EC 2.4.1.117), encoded by pbf:CFX0092_A0658.
Subsystem: N-Glycan biosynthesis

- L-Glutamine + Chorismate <=> 2-amino-2-deoxyisochorismic acid + L-Glutamate in the cytosol. (2S)-2-Amino-4-Deoxychorismate:L-Glutamate Aminotransferase (EC 2.6.1.86), encoded by mste:MSTE_00260.
Subsystem: phenazine-1-carboxylate biosynthesis

- NAD + CoA + Pyruvate <=> NADH + CO2 + Acetyl-CoA in the cytosol. Pyruvate Dehydrogenase (EC 1.2.1.-, 1.2.1.M10, 1.2.4.1), encoded by mye:AB431_12215 or myn:MyAD_05160 or lil:LA_2115 or msa:Mycsm_04388 or nag:AArcMg_1569 or rep:IE4803_CH03665 or myv:G155_18555 or mye:AB431_12210 or mmc:Mmcs_3624 or aak:AA2016_3784 or vmo:VMUT_1161 or mhad:B586_16830 or cthm:CFE_2278 or mva:Mvan_4086 or sace:GIY23_15780.
Subsystem: pyruvate fermentation to acetate and lactate I

- Plasmenylethanolamine + H2O <=> 1-Alkenyl-2-acylglycerol + H+ + Phosphoethanolamine in the cytosol. Plasmenylethanolamine ethanolamine phosphohydrolase (EC 3.1.4.3), encoded by nah:F5544_17370 or spun:BFF78_37890.
- H2O + Plasmenylethanolamine <=> 2-Acyl-1-(1-alkenyl)-sn-glycero-3-phosphate + H+ + Aminoethanol in the cytosol. R07385 (EC 3.1.4.4), encoded by nwa:Nwat_1713.
Subsystem: Ether lipid metabolism

- beta-D-Glucosyl-2-coumarinate + H2O <=> 2-Coumarinate + beta-D-Glucose in the cytosol. Beta-D-Glucosyl-2-Coumarinate Glucohydrolase (EC 3.2.1.21), encoded by lyd:D7I47_08020 or lxy:O159_27230 or mche:BB28_16155 or mfol:DXT68_14260.
- 5-Hydroxyferuloyl-CoA + S-Adenosyl-L-methionine <=> Sinapoyl-CoA + S-Adenosyl-homocysteine + H+ in the cytosol. S-Adenosyl-L-Methionine:Caffeoyl-Coa 3-O-Methyltransferase (EC 2.1.1.104), encoded by tco:Theco_1395 or rca:Rcas_1933.
Subsystem: Phenylpropanoid biosynthesis

- Glu-tRNA(Gln) + H2O + ATP + L-Glutamine <=> Gln-tRNA(Gln) + ADP + Phosphate + L-Glutamate + H+ in the cytosol. Glu-Trna(Gln):L-Glutamine Amido-Ligase(Adp-Forming) (EC 6.3.5.7), encoded by myn:MyAD_10355 or mdx:BTO20_23560 or mdx:BTO20_23540.
- Asn-tRNA(Asn) + ADP + Phosphate + L-Glutamate + 2 H+ <=> Asp-tRNA(Asn) + H2O + ATP + L-Glutamine in the cytosol. Asp-tRNA(Asn):L-glutamine amido-ligase (ADP-forming) (EC 6.3.5.6), encoded by myn:MyAD_10355 or mdx:BTO20_23560 or mdx:BTO20_23540.
Subsystem: Aminoacyl-tRNA biosynthesis

- 7alpha,12alpha-Dihydroxy-3-oxochol-4-enoate => 12alpha-Hydroxy-3-oxochola-4,6-dienoate + H2O in the cytosol. 7alpha,12alpha-dihydroxy-3-oxochol-4-enoate hydro-lyase (EC 4.2.1.106), encoded by ag:AAC45413 or ag:ACF20986.
Subsystem: bile acid 7alpha-dehydroxylation

- UDP-2,3-bis(3-hydroxytetradecanoyl)glucosamine + Lipid X <=> Lipid A disaccharide + UDP in the cytosol. Udp-2,3-Bis(3-Hydroxytetradecanoyl)Glucosamine:2,3-Bis-(3-Hydroxytetradecanoyl)-Alpha-D-Glucosaminyl-1-Phosphate 2,3-Bis(3-Hydroxytetradecanoyl)-Glucosaminyltransferase (EC 2.4.1.182), encoded by bacc:BRDCF_p905.
- kdo2-lipid iva + Dodecanoyl-ACP <=> Lauroyl-KDO2-lipid IV(A) + ACP in the cytosol. LAUROYLACYLTRAN-RXN (EC 2.3.1.-, 2.3.1.241), encoded by glo:Glov_2207.
Subsystem: Lipopolysaccharide biosynthesis

- NADH + O2 + 2 H+ + SALC => H2O + NAD + CO2 + Catechol in the cytosol. Salicylate Nadh Oxygen Oxidoreductase 1 Hydroxylating Decarboxylating (EC 1.14.13.1), encoded by mdx:BTO20_33450 or anc:GBB76_05235.
Subsystem: Dioxin degradation

- Clavulanate-9-aldehyde + NADPH + H+ <=> Clavulanate + NADP in the cytosol. clavulanate:NADP+ oxidoreductase, encoded by sclf:BB341_07840.
Subsystem: Clavulanic acid biosynthesis

- 2-Oxoglutarate + L-Lysine <=> 2-Aminoadipate 6-semialdehyde + L-Glutamate in the cytosol. L-Lysine:2-oxoglutarate 6-aminotransferase (EC 2.6.1.36), encoded by mphl:MPHLCCUG_01571.
Subsystem: L-lysine degradation VI

- O-Acetyl-L-serine + Selenide <=> Acetate + Selenocysteine in the cytosol. O3-Acetyl-L-serine acetate-lyase (adding hydrogen sulfide) (EC 2.5.1.47), encoded by nfa:PNF1_240 or rcr:NCTC10994_03132 or pfla:Pflav_073950 or msa:Mycsm_05991.
Subsystem: superpathway of seleno-compound metabolism

- dTDP-3-amino-2,3,6-trideoxy-D-threo-hexopyranos-4-ulose + S-Adenosyl-L-methionine => dTDP-3-amino-2,3,6-trideoxy-C-methyl-D-erythro-hexopyranos-4-ulose + S-Adenosyl-homocysteine + H+ in the cytosol. rxn04476, encoded by ahm:TL08_05820.
Subsystem: Biosynthesis of vancomycin group antibiotics

- Glycerone + Phosphoenolpyruvate => Pyruvate + Glycerone-phosphate in the cytosol. Phosphoenolpyruvate:glycerone phosphotransferase (EC 2.7.1.121), encoded by cstr:CBE89_06235 or pfla:Pflav_017690.
Subsystem: glycerol degradation V

- 3-Hydroxybutanoyl-CoA + NADP <=> NADPH + H+ + Acetoacetyl-CoA in the cytosol. (S)-3-Hydroxybutanoyl-CoA:NADP+ oxidoreductase (EC 1.1.1.157, 1.1.1.36), encoded by req:REQ_14250 or mab:MAB_0904 or mab:MAB_4094c.
Subsystem: acetyl-CoA fermentation to butanoate II

- NAD + H2 <=> NADH + H+ in the cytosol. Hydrogen:NAD+ oxidoreductase (EC 1.12.1.2, 1.12.1.5), encoded by mrh:MycrhN_0019.
Subsystem: hydrogen oxidation II (aerobic, NAD)

- dTDP-4-oxo-6-deoxy-D-glucose => dTDP 1-ester with (6R)-5,6-dihydro-4-hydroxy-6-methyl-5-oxo-2H-pyran + H2O in the cytosol. rxn04290 (EC 4.2.1.-), encoded by ag:ABV49606.
- dTDP-4-oxo-6-deoxy-D-glucose => dTDP-3,4-dioxo-2,6-dideoxy-D-glucose + H2O in the cytosol. rxn06929 (EC 4.2.1.-, 4.2.1.159), encoded by ag:ABV49606.
Subsystem: Polyketide sugar unit biosynthesis

- Apoprotein + Octanoyl-ACP <=> Protein N6-(octanoyl)lysine + H+ + ACP in the cytosol. octanoyl-[acp]:protein N6-octanoyltransferase (EC 2.3.1.181), encoded by mgro:FZ046_22360.
Subsystem: Lipoic acid metabolism

- D-Ribulose5-phosphate <=> D-Arabinose5-phosphate in the cytosol. D-Arabinose-5-Phosphate Aldose-Ketose-Isomerase (EC 5.3.1.13), encoded by ypac:CEW88_23695.
Subsystem: superpathway of (Kdo)2-lipid A biosynthesis

- S-Sulfanylglutathione + H2O + O2 => GSH + H+ + Sulfite in the cytosol. S-sulfanylglutathione:oxygen oxidoreductase (EC 1.13.11.18), encoded by hpse:HPF_03375.
Subsystem: sulfide oxidation III (persulfide dioxygenase)

- UDP-N-acetylglucosamine + Undecaprenylphosphate <=> Undecaprenyl diphospho N-acetyl-glucosamine + UMP in the cytosol. Udp-N-Acetyl-D-Glucosamine:Undecaprenyl-Phosphate N-Acetyl-D-Glucosamine Phosphotransferase (EC 2.7.8.33), encoded by mcb:Mycch_3777.
Subsystem: enterobacterial common antigen biosynthesis

- ATP + Dephospho-CoA <=> 2'-(5''-triphosphoribosyl)-3'-dephospho-CoA + Adenine in the cytosol. Atp:3'-Dephospho-Coa 5-Triphosphoribosyltransferase (EC 2.4.2.52, 2.7.8.25), encoded by auh:AWM75_07060.
Subsystem: citrate lyase activation

- NAD + CoA + 4MOP <=> Isovaleryl-CoA + NADH + CO2 in the cytosol. 4-Methyl-2-Oxopentanoate:Nad+ Oxidoreductase (Coa-Mehtylpropanoylating) (EC 1.2.1.25), no gene assigned.
Subsystem: L-leucine degradation I

- Glycerol-3-phosphate + strcoa <=> CoA + 1-octadecanoyl-sn-glycerol 3-phosphate in the cytosol. Acyl-Coa:Sn-Glycerol-3-Phosphate 1-O-Acyltransferase (EC 2.3.1.15), no gene assigned.
Subsystem: superpathway of phospholipid biosynthesis I (bacteria)

- 2 Fe2+ [extracellular] <=> 2 Fe2+ [cytosol]. RXN-9458.ce, no gene assigned.
Subsystem: iron reduction and absorption

- D-Glucose [extracellular] + H+ [extracellular] <=> D-Glucose [cytosol] + H+ [cytosol]. D-glucose transport in via proton symport, no gene assigned.
Subsystem: 1,3-propanediol biosynthesis (engineered)